L-serine biosynthesis in Saccharomyces kudriavzevii IFO 1802

Class: Amino-acid biosynthesis. Proteins placed by automatic annotation (unreviewed entries).

Sub-pathway: L-serine from 3-phospho-D-glycerate
Step 1 of 3: phosphoglycerate dehydrogenase (EC 1.1.1.95); 2-oxoglutarate reductase (EC 1.1.1.399). Genes: YER081W (SKUD_173805, J6EIU6)
  (2R)-3-phosphoglycerate + NAD(+) = 3-phosphooxypyruvate + NADH + H(+) [RHEA:12641]
  (R)-2-hydroxyglutarate + NAD(+) = 2-oxoglutarate + NADH + H(+) [RHEA:49612]
Step 2 of 3: phosphoserine transaminase (EC 2.6.1.52). Genes: YOR184W (SKUD_199708, J4U2T2)
  O-phospho-L-serine + 2-oxoglutarate = 3-phosphooxypyruvate + L-glutamate [RHEA:14329]
  4-(phosphooxy)-L-threonine + 2-oxoglutarate = (R)-3-hydroxy-2-oxo-4-phosphooxybutanoate + L-glutamate [RHEA:16573]

Not placed at a step:
Other members. Genes: YGR208W (SKUD_174405, J6EGQ8)
